L-arabinan degradation in Stachybotrys elegans

Class: Glycan metabolism. Proteins placed by automatic annotation (unreviewed entries).

Other members. Genes: B0I35DRAFT_440679 (A0A8K0SHC0), B0I35DRAFT_363963 (A0A8K0WJZ1), B0I35DRAFT_409130 (A0A8K0WQB9), B0I35DRAFT_423905 (A0A8K0WUS2)
